Starch and sucrose metabolism in Brettanomyces bruxellensis
Subsystem of ecModel_batch (Yeast-Species-GEMs, ec_Dekkera_bruxellensis_GEM), a genome-scale metabolic model of Brettanomyces bruxellensis. It holds 39 reactions and 38 genes.

1. alpha-glucosidase (r_0198), EC 3.2.1.10, 3.2.1.20
   H2O + maltose -> 2 D-glucose  (cytoplasm)
   Genes: MAL32 or IMA1 or MAL12 or IMA3 or IMA5 or IMA4

2. hexokinase (D-glucose:ATP) (arm) (arm_r_0534)
   ATP + D-glucose -> pmet_r_0534  (cytoplasm)
   Genes: YLR446W or GLK1 or HXK1 or HXK2

3. hexokinase (D-glucose:ATP) (No1) (r_0534No1)
   1.8618e-07 prot_A0A3F2YAF6 + pmet_r_0534 -> ADP + D-glucose 6-phosphate + H+  (cytoplasm)
   Genes: YLR446W

4. phosphoglucomutase (r_0888), EC 5.4.2.2
   D-glucose 6-phosphate -> D-glucose 1-phosphate  (cytoplasm)
   Genes: PGM2 or PGM1

5. phosphoglucomutase (reversible) (r_0888_REV), EC 5.4.2.2
   D-glucose 1-phosphate -> D-glucose 6-phosphate  (cytoplasm)
   Genes: PGM2 or PGM1

6. alpha,alpha-trehalose-phosphate synthase (UDP-forming) (arm) (arm_r_0195)
   D-glucose 6-phosphate + UDP-D-glucose -> pmet_r_0195  (cytoplasm)
   Genes: (TPS1 and TPS2 and TSL1) or (TPS1 and TPS2 and TPS3)

7. alpha,alpha-trehalose-phosphate synthase (UDP-forming) (No1) (r_0195No1)
   pmet_r_0195 + 3.8052e-05 prot_A0A3F2Y173 + 3.8052e-05 prot_A0A3F2Y1Y6 + 3.8052e-05 prot_A0A3F2Y6V8 -> alpha,alpha-trehalose 6-phosphate + H+ + UDP  (cytoplasm)
   Genes: TPS1 and TPS2 and TSL1

8. trehalose-phosphatase (arm) (arm_r_1051)
   alpha,alpha-trehalose 6-phosphate + H2O -> pmet_r_1051  (cytoplasm)
   Genes: (TPS1 and TPS2 and TSL1) or (TPS1 and TPS2 and TPS3)

9. trehalose-phosphatase (No1) (r_1051No1)
   3.8052e-05 prot_A0A3F2Y173 + 3.8052e-05 prot_A0A3F2Y1Y6 + 3.8052e-05 prot_A0A3F2Y6V8 + pmet_r_1051 -> phosphate + trehalose  (cytoplasm)
   Genes: TPS1 and TPS2 and TSL1

10. alpha,alpha-trehalase (r_0194), EC 3.2.1.28
   H2O + trehalose -> 2 D-glucose  (cytoplasm)
   Genes: NTH1

11. trehalose-phosphatase (No2) (r_1051No2)
   3.8052e-05 prot_A0A3F2Y173 + 3.8052e-05 prot_A0A3F2Y6V8 + pmet_r_1051 -> phosphate + trehalose  (cytoplasm)
   Genes: TPS1 and TPS2

12. alpha,alpha-trehalose-phosphate synthase (UDP-forming) (No2) (r_0195No2)
   pmet_r_0195 + 3.8052e-05 prot_A0A3F2Y173 + 3.8052e-05 prot_A0A3F2Y6V8 -> alpha,alpha-trehalose 6-phosphate + H+ + UDP  (cytoplasm)
   Genes: TPS1 and TPS2

13. glucose-6-phosphate isomerase (No1) (r_0467No1)
   D-glucose 6-phosphate + 1.0046e-07 prot_A0A3F2Y746 -> D-fructose 6-phosphate  (cytoplasm)
   Genes: PGI1

14. glucose-6-phosphate isomerase (reversible) (No1) (r_0467_REVNo1)
   D-fructose 6-phosphate + 4.2735e-07 prot_A0A3F2Y746 -> D-glucose 6-phosphate  (cytoplasm)
   Genes: PGI1

15. UTP-glucose-1-phosphate uridylyltransferase (No1) (r_1084No1)
   D-glucose 1-phosphate + H+ + UTP + 2.9728e-06 prot_A0A3F2Y293 -> diphosphate + UDP-D-glucose  (cytoplasm)
   Genes: UGP1

16. 1,3-beta-glucan synthase (arm) (arm_r_0005)
   UDP-D-glucose -> pmet_r_0005  (cytoplasm)
   Genes: GSC2 or FKS3 or (FKS1 and ELO2)

17. 1,3-beta-glucan synthase (No1) (r_0005No1)
   pmet_r_0005 [cytoplasm] + 5.5556e-11 prot_A0A3F2Y9X3 [cytoplasm] -> (1->3)-beta-D-glucan [cell envelope] + H+ [cytoplasm] + UDP [cytoplasm]
   Genes: GSC2

18. 1,3-beta-glucan synthase (No2) (r_0005No2)
   pmet_r_0005 [cytoplasm] + 5.5556e-11 prot_A0A3F2XYM5 [cytoplasm] -> (1->3)-beta-D-glucan [cell envelope] + H+ [cytoplasm] + UDP [cytoplasm]
   Genes: ELO2

19. glycogen (starch) synthase (arm) (arm_r_0510)
   H2O + UDP-D-glucose -> pmet_r_0510  (cytoplasm)
   Genes: (GSY1 and GLG2) or (GSY1 and GLG1) or (GLG2 and GSY2) or (GLG1 and GSY2)

20. glycogen (starch) synthase (No1) (r_0510No1)
   pmet_r_0510 + 2.685e-08 prot_A0A3F2Y8X6 -> glycogen + H+ + UDP  (cytoplasm)
   Genes: GSY1

21. glucan 1,4-alpha-glucosidase (r_0463), EC 2.4.1.25, 3.2.1.33
   glycogen + H2O -> D-glucose  (cytoplasm)
   Genes: GDB1

22. glycogen phosphorylase (No1) (r_0511No1)
   glycogen + phosphate + 5.5006e-06 prot_A0A3F2Y5R9 -> D-glucose 1-phosphate  (cytoplasm)
   Genes: GPH1

23. glycogen (starch) synthase (No2) (r_0510No2)
   pmet_r_0510 + 2.685e-08 prot_A0A3F2Y8X6 + 2.685e-08 prot_A0A3F2Y3I3 -> glycogen + H+ + UDP  (cytoplasm)
   Genes: GSY1 and GLG1

24. glycogen (starch) synthase (No3) (r_0510No3)
   pmet_r_0510 + 2.685e-08 prot_A0A3F2Y3I3 -> glycogen + H+ + UDP  (cytoplasm)
   Genes: GLG1

25. UTP-glucose-1-phosphate uridylyltransferase (reversible) (No1) (r_1084_REVNo1)
   diphosphate + UDP-D-glucose + 4.3745e-05 prot_A0A3F2Y293 -> D-glucose 1-phosphate + H+ + UTP  (cytoplasm)
   Genes: UGP1

26. hexokinase (D-glucose:ATP) (No2) (r_0534No2)
   1.8618e-07 prot_A0A3F2Y4Q4 + pmet_r_0534 -> ADP + D-glucose 6-phosphate + H+  (cytoplasm)

27. exo-1,3-beta-glucan glucohydrase (r_0370), EC 3.2.1.58, 3.2.1.6
   (1->3)-beta-D-glucan + H2O -> D-glucose  (extracellular)
   Genes: EXG2 or BGL2 or EXG1 or DSE4 or SPR1

28. glucan 1,4-alpha-glucosidase, vacuole (r_0464), EC 3.2.1.3
   glycogen + H2O -> D-glucose  (vacuole)
   Genes: SGA1

29. alpha,alpha-trehalase (arm) (arm_r_0193)
   H2O + trehalose -> pmet_r_0193  (vacuole)
   Genes: ATH1 or NTH2

30. alpha,alpha-trehalase (No1) (r_0193No1)
   pmet_r_0193 [vacuole] + 4.196e-07 prot_A0A3F2Y8Q3 [cytoplasm] -> 2 D-glucose [vacuole]
   Genes: ATH1

31. alpha,alpha-trehalase (No2) (r_0193No2)
   pmet_r_0193 [vacuole] + 4.196e-07 prot_A0A3F2XZ30 [cytoplasm] -> 2 D-glucose [vacuole]
   Genes: NTH2

32. hexokinase (D-fructose:ATP) (arm) (arm_r_0533)
   ATP + D-fructose -> pmet_r_0533  (cytoplasm)
   Genes: YLR446W or HXK1 or HXK2

33. hexokinase (D-fructose:ATP) (No1) (r_0533No1)
   pmet_r_0533 + 3.1222e-08 prot_A0A3F2YAF6 -> ADP + D-fructose 6-phosphate + H+  (cytoplasm)
   Genes: YLR446W

34. hexokinase (D-fructose:ATP) (No2) (r_0533No2)
   pmet_r_0533 + 3.1222e-08 prot_A0A3F2Y4Q4 -> ADP + D-fructose 6-phosphate + H+  (cytoplasm)
   Genes: HXK2

35. hexokinase (D-mannose:ATP) (arm) (arm_r_0535)
   ATP + D-mannose -> pmet_r_0535  (cytoplasm)
   Genes: YLR446W or HXK1 or HXK2

36. hexokinase (D-mannose:ATP) (No1) (r_0535No1)
   1.8618e-07 prot_A0A3F2YAF6 + pmet_r_0535 -> ADP + D-mannose 6-phosphate + H+  (cytoplasm)
   Genes: YLR446W

37. hexokinase (D-mannose:ATP) (No2) (r_0535No2)
   1.8618e-07 prot_A0A3F2Y4Q4 + pmet_r_0535 -> ADP + D-mannose 6-phosphate + H+  (cytoplasm)
   Genes: HXK2

38. phosphopentomutase (r_0907), EC 5.4.2.2, 5.4.2.7
   alpha-D-ribose 1-phosphate(2-) -> ribose-5-phosphate  (cytoplasm)
   Genes: PGM1 or PGM2 or PRM15

39. phosphopentomutase (reversible) (r_0907_REV), EC 5.4.2.2, 5.4.2.7
   ribose-5-phosphate -> alpha-D-ribose 1-phosphate(2-)  (cytoplasm)
   Genes: PGM1 or PGM2 or PRM15

Genes: NTH1, MAL32, IMA1, MAL12, IMA3, IMA5, IMA4, EXG2, BGL2, EXG1, DSE4, SPR1, GDB1, SGA1, PGM2, PGM1, PRM15, GSC2, FKS3, FKS1, ELO2, ATH1, NTH2, TPS1, TPS2, TSL1, TPS3, PGI1, GSY1, GLG2, GLG1, GSY2, GPH1, YLR446W, HXK1, HXK2, GLK1, UGP1